One subsystem of EMBL GEMs Frateuria terrea CGMCC 1 7053, a genome-scale metabolic model of Frateuria terrea CGMCC 1 7053: 119 reactions and 35 genes.
The model file names no subsystems; reactions are grouped by the subsystem or pathway that their identifiers have in BiGG, VMH, KEGG or MetaCyc, so a group may be only a fragment of its pathway.

- 1,2-Diacyl-sn-glycerol (ditetradecanoyl, n-C14:0) [periplasm] → 1,2-Diacyl-sn-glycerol (ditetradecanoyl, n-C14:0) [cytosol]. 1,2 diacylglycerol transport via flipping (periplasm to cytoplasm, n-C14:0), no gene assigned.
- 1,2-Diacyl-sn-glycerol (ditetradec-7-enoyl, n-C14:1) [periplasm] → 1,2-Diacyl-sn-glycerol (ditetradec-7-enoyl, n-C14:1) [cytosol]. 1,2 diacylglycerol transport via flipping (periplasm to cytoplasm, n-C14:1), no gene assigned.
- 2-Acyl-sn-glycero-3-phosphoethanolamine (n-C12:0) [periplasm] → 2-Acyl-sn-glycero-3-phosphoethanolamine (n-C12:0) [cytosol]. 2-Acyl-sn-glycero-3-phosphoethanolamine (n-C12:0) transporter via facilitated diffusion (periplasm), no gene assigned.
- 2-Acyl-sn-glycero-3-phosphoethanolamine (n-C14:0) [periplasm] → 2-Acyl-sn-glycero-3-phosphoethanolamine (n-C14:0) [cytosol]. 2-Acyl-sn-glycero-3-phosphoethanolamine (n-C14:0) transporter via facilitated diffusion (periplasm), no gene assigned.
- 2-Acyl-sn-glycero-3-phosphoethanolamine (n-C14:1) [periplasm] → 2-Acyl-sn-glycero-3-phosphoethanolamine (n-C14:1) [cytosol]. 2-Acyl-sn-glycero-3-phosphoethanolamine (n-C14:1) transporter via facilitated diffusion (periplasm), no gene assigned.
- 2-Acyl-sn-glycero-3-phosphoethanolamine (n-C16:0) [periplasm] → 2-Acyl-sn-glycero-3-phosphoethanolamine (n-C16:0) [cytosol]. 2-Acyl-sn-glycero-3-phosphoethanolamine (n-C16:0) transporter via facilitated diffusion (periplasm), no gene assigned.
- 2-Acyl-sn-glycero-3-phosphoethanolamine (n-C16:1) [periplasm] → 2-Acyl-sn-glycero-3-phosphoethanolamine (n-C16:1) [cytosol]. 2-Acyl-sn-glycero-3-phosphoethanolamine (n-C16:1) transporter via facilitated diffusion (periplasm), no gene assigned.
- 2-Acyl-sn-glycero-3-phosphoethanolamine (n-C18:0) [periplasm] → 2-Acyl-sn-glycero-3-phosphoethanolamine (n-C18:0) [cytosol]. 2-Acyl-sn-glycero-3-phosphoethanolamine (n-C18:0) transporter via facilitated diffusion (periplasm), no gene assigned.
- 2-Acyl-sn-glycero-3-phosphoethanolamine (n-C18:1) [periplasm] → 2-Acyl-sn-glycero-3-phosphoethanolamine (n-C18:1) [cytosol]. 2-Acyl-sn-glycero-3-phosphoethanolamine (n-C18:1) transporter via facilitated diffusion (periplasm), no gene assigned.
- 2-Acyl-sn-glycero-3-phosphoglycerol (n-C12:0) [periplasm] → 2-Acyl-sn-glycero-3-phosphoglycerol (n-C12:0) [cytosol]. 2-Acyl-sn-glycero-3-phosphoglycerol (n-C12:0) transporter via facilitated diffusion (periplasm), no gene assigned.
- 2-Acyl-sn-glycero-3-phosphoglycerol (n-C14:0) [periplasm] → 2-Acyl-sn-glycero-3-phosphoglycerol (n-C14:0) [cytosol]. 2-Acyl-sn-glycero-3-phosphoglycerol (n-C14:0) transporter via facilitated diffusion (periplasm), no gene assigned.
- 2-Acyl-sn-glycero-3-phosphoglycerol (n-C14:1) [periplasm] → 2-Acyl-sn-glycero-3-phosphoglycerol (n-C14:1) [cytosol]. 2-Acyl-sn-glycero-3-phosphoglycerol (n-C14:1) transporter via facilitated diffusion (periplasm), no gene assigned.
- 2-Acyl-sn-glycero-3-phosphoglycerol (n-C16:0) [periplasm] → 2-Acyl-sn-glycero-3-phosphoglycerol (n-C16:0) [cytosol]. 2-Acyl-sn-glycero-3-phosphoglycerol (n-C16:0) transporter via facilitated diffusion (periplasm), no gene assigned.
- 2-Acyl-sn-glycero-3-phosphoglycerol (n-C16:1) [periplasm] → 2-Acyl-sn-glycero-3-phosphoglycerol (n-C16:1) [cytosol]. 2-Acyl-sn-glycero-3-phosphoglycerol (n-C16:1) transporter via facilitated diffusion (periplasm), no gene assigned.
- 2-Acyl-sn-glycero-3-phosphoglycerol (n-C18:0) [periplasm] → 2-Acyl-sn-glycero-3-phosphoglycerol (n-C18:0) [cytosol]. 2-Acyl-sn-glycero-3-phosphoglycerol (n-C18:0) transporter via facilitated diffusion (periplasm), no gene assigned.
- 2-Acyl-sn-glycero-3-phosphoglycerol (n-C18:1) [periplasm] → 2-Acyl-sn-glycero-3-phosphoglycerol (n-C18:1) [cytosol]. 2-Acyl-sn-glycero-3-phosphoglycerol (n-C18:1) transporter via facilitated diffusion (periplasm), no gene assigned.
- H+ [periplasm] + 2-Dehydro-D-gluconate [periplasm] → H+ [cytosol] + 2-Dehydro-D-gluconate [cytosol]. 2DHGLCNkt tpp, no gene assigned.
- H+ [periplasm] + 4-Hydroxybenzaldehyde [periplasm] → H+ [cytosol] + 4-Hydroxybenzaldehyde [cytosol]. 4-hydroxybenzoaldehyde transport in via proton symport  (periplasm), no gene assigned.
- H+ [periplasm] + 4-Hydroxyphenylacetate [periplasm] → H+ [cytosol] + 4-Hydroxyphenylacetate [cytosol]. 4 hydroxyphenylacetate transport in via proton symport periplasm, encoded by WP_091335260.1.
- Adenosine [periplasm] + H+ [periplasm] ⇌ Adenosine [cytosol] + H+ [cytosol]. Adenosine transport in via proton symport (periplasm), encoded by WP_091340137.1.
- L-Alanine [periplasm] + H+ [periplasm] → L-Alanine [cytosol] + H+ [cytosol]. L-alanine transport in via proton symport (periplasm), encoded by WP_091333284.1.
- Agmatine [cytosol] + L-Arginine [periplasm] ⇌ L-Arginine [cytosol] + Agmatine [periplasm]. Arginine/agmatine antiport (periplasm), encoded by WP_091333828.1.
- Arsenite [cytosol] + Sodium [periplasm] → Sodium [cytosol] + Arsenite [periplasm]. Arsenite transporter via sodium antiport (periplasm), no gene assigned.
- H+ [periplasm] + Arsenate [periplasm] ⇌ Arsenate [cytosol] + H+ [cytosol]. Arsenate reversible transport via symport (periplasm), encoded by WP_091339742.1.
- L-Aspartate [periplasm] + H+ [periplasm] → L-Aspartate [cytosol] + H+ [cytosol]. L-aspartate transport in via proton symport (periplasm), encoded by WP_091334606.1.
- Beta-Alanine [periplasm] + H+ [periplasm] → Beta-Alanine [cytosol] + H+ [cytosol]. Beta-alanine transport in via proton symport (periplasm), encoded by WP_091333284.1.
- Butyrate (n-C4:0) [periplasm] + H+ [periplasm] ⇌ Butyrate (n-C4:0) [cytosol] + H+ [cytosol]. Butyrate transport via proton symport, reversible (periplasm), encoded by WP_091334439.1.
- H+ [periplasm] + Benzaldehyde [periplasm] → H+ [cytosol] + Benzaldehyde [cytosol]. Benzaldehyde transport in via proton symport (periplasm), no gene assigned.
- H+ [periplasm] + Benzoate [periplasm] → H+ [cytosol] + Benzoate [cytosol]. Benzoate transport in via proton symport (periplasm), encoded by WP_091334770.1.
- ATP [cytosol] + H2O [cytosol] + Cys-Gly [periplasm] → ADP [cytosol] + Cys-Gly [cytosol] + H+ [cytosol] + Phosphate [cytosol]. L-Cysteinylglycine (Cys-Gly) transport via ABC system (periplasm), no gene assigned.
- CO2 [periplasm] ⇌ CO2 [cytosol]. CO2 transporter via diffusion (periplasm), spontaneous (no gene).
- L-Carnitine [periplasm] + H+ [periplasm] ⇌ L-Carnitine [cytosol] + H+ [cytosol]. L-carnitine outward transport (H+ antiport), encoded by WP_091336537.1 or WP_091337243.1.
- ATP [cytosol] + H2O [cytosol] + Crotonobetaine [periplasm] → ADP [cytosol] + Crotonobetaine [cytosol] + H+ [cytosol] + Phosphate [cytosol]. Crotonobetaine transport via ABC system (periplasm), no gene assigned.
- Crotonobetaine [periplasm] + H+ [periplasm] ⇌ Crotonobetaine [cytosol] + H+ [cytosol]. Cronobetaine outward transport (H+ antiport), encoded by WP_091336537.1 or WP_091337243.1.
- L-Cysteine [cytosol] → L-Cysteine [periplasm]. L-cysteine export via facilitated transport, encoded by WP_091337609.1 or WP_091338315.1.
- Cytidine [periplasm] + H+ [periplasm] ⇌ Cytidine [cytosol] + H+ [cytosol]. Cytidine transport in via proton symport (periplasm), encoded by WP_091340137.1.
- Deoxyadenosine [periplasm] + H+ [periplasm] → Deoxyadenosine [cytosol] + H+ [cytosol]. Deoxyadenosine transport in via proton symport (periplasm), encoded by WP_091340137.1.
- D-Alanine [periplasm] + H+ [periplasm] → D-Alanine [cytosol] + H+ [cytosol]. D-alanine transport in via proton symport (periplasm), encoded by WP_091333284.1.
- Deoxycytidine [periplasm] + H+ [periplasm] → Deoxycytidine [cytosol] + H+ [cytosol]. Deoxycytidine transport in via proton symport (periplasm), encoded by WP_091340137.1.
- Deoxyguanosine [periplasm] + H+ [periplasm] → Deoxyguanosine [cytosol] + H+ [cytosol]. Deoxyguanosine transport in via proton symport (periplasm), encoded by WP_091340137.1.
- Deoxyinosine [periplasm] + H+ [periplasm] → Deoxyinosine [cytosol] + H+ [cytosol]. Deoxyinosine transport in via proton symport (periplasm), encoded by WP_091340137.1.
- H+ [periplasm] + D-Serine [periplasm] → H+ [cytosol] + D-Serine [cytosol]. D-serine transport in via proton symport (periplasm), encoded by WP_091333284.1.
- Deoxyuridine [periplasm] + H+ [periplasm] → Deoxyuridine [cytosol] + H+ [cytosol]. Deoxyuridine transport in via proton symport (periplasm), encoded by WP_091340137.1.
- Ethanol [periplasm] ⇌ Ethanol [cytosol]. Ethanol reversible transport via diffusion (periplasm), spontaneous (no gene).
- ATP [cytosol] + CoA [cytosol] + H+ [periplasm] + Isobutyrate [periplasm] → AMP [cytosol] + H+ [cytosol] + Diphosphate [cytosol] + Isobutyryl-CoA [cytosol]. Fatty-acid--CoA ligase (isobutanoate transport via vectoral Co-A coupling), no gene assigned.
- Enterochelin [cytosol] + H+ [periplasm] → H+ [cytosol] + Enterochelin [periplasm]. Enterochelin transport (secretion), encoded by WP_091334759.1.
- Formate [cytosol] → Formate [periplasm]. Formate transport via diffusion (cytoplasm to periplasm), no gene assigned.
- L-Fucose [periplasm] + H+ [periplasm] ⇌ L-Fucose [cytosol] + H+ [cytosol]. L-fucose transport via proton symport (periplasm), encoded by WP_091338231.1.
- ATP [cytosol] + H2O [cytosol] + Sn-Glycero-3-phosphoethanolamine [periplasm] → ADP [cytosol] + Sn-Glycero-3-phosphoethanolamine [cytosol] + H+ [cytosol] + Phosphate [cytosol]. Sn-glycerol-3-phosphoethanolamine transport via ABC system (periplasm), no gene assigned.
- D-Galactose [periplasm] + H+ [periplasm] → D-Galactose [cytosol] + H+ [cytosol]. D-galactose transport in via proton symport (periplasm), encoded by WP_091334692.1.
- D-Galacturonate [periplasm] + H+ [periplasm] ⇌ D-Galacturonate [cytosol] + H+ [cytosol]. D-galacturonate transport via proton symport, reversible (periplasm), encoded by WP_091336244.1.
- D-Glucose [periplasm] + H+ [periplasm] → D-Glucose [cytosol] + H+ [cytosol]. D-glucose transport in via proton symport (periplasm), encoded by WP_091334692.1.
- D-Glucuronate [periplasm] + H+ [periplasm] ⇌ D-Glucuronate [cytosol] + H+ [cytosol]. D-glucuronate transport via proton symport, reversible (periplasm), encoded by WP_091336244.1.
- L-Glutamate [periplasm] + H+ [periplasm] ⇌ L-Glutamate [cytosol] + H+ [cytosol]. L-glutamate transport via proton symport, reversible (periplasm), encoded by WP_091334606.1.
- L-Glutamate [periplasm] + Sodium [periplasm] → L-Glutamate [cytosol] + Sodium [cytosol]. Na+/glutamate symport (periplasm), encoded by WP_091334222.1.
- Phosphate [cytosol] + Glycerol 3-phosphate [periplasm] → Glycerol 3-phosphate [cytosol] + Phosphate [periplasm]. Glycerol-3-phosphate : phosphate antiporter (periplasm), no gene assigned.
- Glycine [periplasm] + H+ [periplasm] → Glycine [cytosol] + H+ [cytosol]. Glycine transport in via proton symport (periplasm), encoded by WP_091333284.1.
- Guanosine [periplasm] + H+ [periplasm] → Guanosine [cytosol] + H+ [cytosol]. Guanosine transport in via proton symport (periplasm), encoded by WP_091340137.1.
- ATP [cytosol] + Reduced glutathione [cytosol] + H2O [cytosol] → ADP [cytosol] + H+ [cytosol] + Phosphate [cytosol] + Reduced glutathione [periplasm]. Glutathione export via ABC system (cytoplasm to periplasm), no gene assigned.
- H2O [periplasm] ⇌ H2O [cytosol]. H2O transport via diffusion (periplasm), spontaneous (no gene).
- H+ [periplasm] + Hexanoate (n-C6:0) [periplasm] ⇌ H+ [cytosol] + Hexanoate (n-C6:0) [cytosol]. Hexanoate transport via proton symport, reversible (periplasm), encoded by WP_091334439.1.
- L-Homoserine [cytosol] + H+ [periplasm] → H+ [cytosol] + L-Homoserine [periplasm]. L-homoserineserine efflux via proton symport, encoded by WP_091334193.1.
- H+ [periplasm] + Inosine [periplasm] ⇌ H+ [cytosol] + Inosine [cytosol]. Inosine transport in via proton symport (periplasm), encoded by WP_091340137.1.
- ATP [cytosol] + H2O [cytosol] + KDO(2)-lipid IV(A) [cytosol] → ADP [cytosol] + H+ [cytosol] + Phosphate [cytosol] + KDO(2)-lipid IV(A) [periplasm]. KDO(2)-lipid IV A transport via ABC system (periplasm), encoded by WP_091332746.1 or WP_091336376.1.
- Lactose [cytosol] + H+ [periplasm] → H+ [cytosol] + Lactose [periplasm]. Lactose transport via proton aniport (periplasm), encoded by WP_091337560.1.
- L-Lysine [cytosol] + H+ [periplasm] → H+ [cytosol] + L-Lysine [periplasm]. L-lysine transport out via proton antiport (cytoplasm to periplasm), encoded by WP_091338122.1.
- Methanol [periplasm] ⇌ Methanol [cytosol]. Methanol reversible transport via diffusion (periplasm), spontaneous (no gene).
- 2 H+ [periplasm] + Oxaloacetate [periplasm] → 2 H+ [cytosol] + Oxaloacetate [cytosol]. Oxaloacetate transport via proton symport 2 H  periplasm, encoded by WP_091334193.1.
- ATP [cytosol] + H2O [cytosol] + 1,2-didodecanoyl-sn-glycerol 3-phosphate [cytosol] → ADP [cytosol] + H+ [cytosol] + Phosphate [cytosol] + 1,2-didodecanoyl-sn-glycerol 3-phosphate [periplasm]. Phosphatidate transport via ABC system (n-C12:0, periplasm), encoded by WP_091332746.1 or WP_091336376.1.
- ATP [cytosol] + H2O [cytosol] + 1,2-ditetradecanoyl-sn-glycerol 3-phosphate [cytosol] → ADP [cytosol] + H+ [cytosol] + Phosphate [cytosol] + 1,2-ditetradecanoyl-sn-glycerol 3-phosphate [periplasm]. Phosphatidate transport via ABC system (n-C14:0, periplasm), encoded by WP_091332746.1 or WP_091336376.1.
- ATP [cytosol] + H2O [cytosol] + 1,2-ditetradec-7-enoyl-sn-glycerol 3-phosphate [cytosol] → ADP [cytosol] + H+ [cytosol] + Phosphate [cytosol] + 1,2-ditetradec-7-enoyl-sn-glycerol 3-phosphate [periplasm]. Phosphatidate transport via ABC system (n-C14:1, periplasm), encoded by WP_091332746.1 or WP_091336376.1.
- ATP [cytosol] + H2O [cytosol] + 1,2-dihexadecanoyl-sn-glycerol 3-phosphate [cytosol] → ADP [cytosol] + H+ [cytosol] + Phosphate [cytosol] + 1,2-dihexadecanoyl-sn-glycerol 3-phosphate [periplasm]. Phosphatidate transport via ABC system (n-C16:0, periplasm), encoded by WP_091332746.1 or WP_091336376.1.
- ATP [cytosol] + H2O [cytosol] + 1,2-dihexadec-9-enoyl-sn-glycerol 3-phosphate [cytosol] → ADP [cytosol] + H+ [cytosol] + Phosphate [cytosol] + 1,2-dihexadec-9-enoyl-sn-glycerol 3-phosphate [periplasm]. Phosphatidate transport via ABC system (n-C16:1, periplasm), encoded by WP_091332746.1 or WP_091336376.1.
- ATP [cytosol] + H2O [cytosol] + 1,2-dioctadecanoyl-sn-glycerol 3-phosphate [cytosol] → ADP [cytosol] + H+ [cytosol] + Phosphate [cytosol] + 1,2-dioctadecanoyl-sn-glycerol 3-phosphate [periplasm]. Phosphatidate transport via ABC system (n-C18:0, periplasm), encoded by WP_091332746.1 or WP_091336376.1.
- ATP [cytosol] + H2O [cytosol] + 1,2-dioctadec-11-enoyl-sn-glycerol 3-phosphate [cytosol] → ADP [cytosol] + H+ [cytosol] + Phosphate [cytosol] + 1,2-dioctadec-11-enoyl-sn-glycerol 3-phosphate [periplasm]. Phosphatidate transport via ABC system (n-C18:1, periplasm), encoded by WP_091332746.1 or WP_091336376.1.
- ATP [cytosol] + H2O [cytosol] + Phosphatidylethanolamine (didodecanoyl, n-C12:0) [cytosol] → ADP [cytosol] + H+ [cytosol] + Phosphate [cytosol] + Phosphatidylethanolamine (didodecanoyl, n-C12:0) [periplasm]. Phosphatidylethanolamine transport via ABC system (n-C12:0, periplasm), encoded by WP_091332746.1 or WP_091336376.1.
- ATP [cytosol] + H2O [cytosol] + Phosphatidylethanolamine (ditetradecanoyl, n-C14:0) [cytosol] → ADP [cytosol] + H+ [cytosol] + Phosphate [cytosol] + Phosphatidylethanolamine (ditetradecanoyl, n-C14:0) [periplasm]. Phosphatidylethanolamine transport via ABC system (n-C14:0, periplasm), encoded by WP_091332746.1 or WP_091336376.1.
- ATP [cytosol] + H2O [cytosol] + Phosphatidylethanolamine (ditetradec-7-enoyl, n-C14:1) [cytosol] → ADP [cytosol] + H+ [cytosol] + Phosphate [cytosol] + Phosphatidylethanolamine (ditetradec-7-enoyl, n-C14:1) [periplasm]. Phosphatidylethanolamine transport via ABC system (n-C14:1, periplasm), encoded by WP_091332746.1 or WP_091336376.1.
- ATP [cytosol] + H2O [cytosol] + Phosphatidylethanolamine (dihexadecanoyl, n-C16:0) [cytosol] → ADP [cytosol] + H+ [cytosol] + Phosphate [cytosol] + Phosphatidylethanolamine (dihexadecanoyl, n-C16:0) [periplasm]. Phosphatidylethanolamine transport via ABC system (n-C16:0, periplasm), encoded by WP_091332746.1 or WP_091336376.1.
- ATP [cytosol] + H2O [cytosol] + Phosphatidylethanolamine (dihexadec-9enoyl, n-C16:1) [cytosol] → ADP [cytosol] + H+ [cytosol] + Phosphate [cytosol] + Phosphatidylethanolamine (dihexadec-9enoyl, n-C16:1) [periplasm]. Phosphatidylethanolamine transport via ABC system (n-C16:1, periplasm), encoded by WP_091332746.1 or WP_091336376.1.
- ATP [cytosol] + H2O [cytosol] + Phosphatidylethanolamine (dioctadecanoyl, n-C18:0) [cytosol] → ADP [cytosol] + H+ [cytosol] + Phosphate [cytosol] + Phosphatidylethanolamine (dioctadecanoyl, n-C18:0) [periplasm]. Phosphatidylethanolamine transport via ABC system (n-C18:0, periplasm), encoded by WP_091332746.1 or WP_091336376.1.
- ATP [cytosol] + H2O [cytosol] + Phosphatidylethanolamine (dioctadec-11-enoyl, n-C18:1) [cytosol] → ADP [cytosol] + H+ [cytosol] + Phosphate [cytosol] + Phosphatidylethanolamine (dioctadec-11-enoyl, n-C18:1) [periplasm]. Phosphatidylethanolamine transport via ABC system (n-C18:1, periplasm), encoded by WP_091332746.1 or WP_091336376.1.
- ATP [cytosol] + H2O [cytosol] + Phosphatidylglycerol (didodecanoyl, n-C12:0) [cytosol] → ADP [cytosol] + H+ [cytosol] + Phosphate [cytosol] + Phosphatidylglycerol (didodecanoyl, n-C12:0) [periplasm]. Phosphatidylglycerol transport via ABC system (n-C12:0, periplasm), encoded by WP_091332746.1 or WP_091336376.1.
- ATP [cytosol] + H2O [cytosol] + Phosphatidylglycerol (ditetradecanoyl, n-C14:0) [cytosol] → ADP [cytosol] + H+ [cytosol] + Phosphate [cytosol] + Phosphatidylglycerol (ditetradecanoyl, n-C14:0) [periplasm]. Phosphatidylglycerol transport via ABC system (n-C14:0, periplasm), encoded by WP_091332746.1 or WP_091336376.1.
- ATP [cytosol] + H2O [cytosol] + Phosphatidylglycerol (ditetradec-7-enoyl, n-C14:1) [cytosol] → ADP [cytosol] + H+ [cytosol] + Phosphate [cytosol] + Phosphatidylglycerol (ditetradec-7-enoyl, n-C14:1) [periplasm]. Phosphatidylglycerol transport via ABC system (n-C14:1, periplasm), encoded by WP_091332746.1 or WP_091336376.1.
- ATP [cytosol] + H2O [cytosol] + Phosphatidylglycerol (dihexadecanoyl, n-C16:0) [cytosol] → ADP [cytosol] + H+ [cytosol] + Phosphate [cytosol] + Phosphatidylglycerol (dihexadecanoyl, n-C16:0) [periplasm]. Phosphatidylglycerol transport via ABC system (n-C16:0, periplasm), encoded by WP_091332746.1 or WP_091336376.1.
- ATP [cytosol] + H2O [cytosol] + Phosphatidylglycerol (dihexadec-9-enoyl, n-C16:1) [cytosol] → ADP [cytosol] + H+ [cytosol] + Phosphate [cytosol] + Phosphatidylglycerol (dihexadec-9-enoyl, n-C16:1) [periplasm]. Phosphatidylglycerol transport via ABC system (n-C16:1, periplasm), encoded by WP_091332746.1 or WP_091336376.1.
- ATP [cytosol] + H2O [cytosol] + Phosphatidylglycerol (dioctadecanoyl, n-C18:0) [cytosol] → ADP [cytosol] + H+ [cytosol] + Phosphate [cytosol] + Phosphatidylglycerol (dioctadecanoyl, n-C18:0) [periplasm]. Phosphatidylglycerol transport via ABC system (n-C18:0, periplasm), encoded by WP_091332746.1 or WP_091336376.1.
- ATP [cytosol] + H2O [cytosol] + Phosphatidylglycerol (dioctadec-11-enoyl, n-C18:1) [cytosol] → ADP [cytosol] + H+ [cytosol] + Phosphate [cytosol] + Phosphatidylglycerol (dioctadec-11-enoyl, n-C18:1) [periplasm]. Phosphatidylglycerol transport via ABC system (n-C18:1, periplasm), encoded by WP_091332746.1 or WP_091336376.1.
- ATP [cytosol] + H2O [cytosol] + Phosphatidylglycerophosphate (didodecanoyl, n-C12:0) [cytosol] → ADP [cytosol] + H+ [cytosol] + Phosphate [cytosol] + Phosphatidylglycerophosphate (didodecanoyl, n-C12:0) [periplasm]. Phosphatidylglycerophosphate transport via ABC system (n-C12:0, periplasm), encoded by WP_091332746.1 or WP_091336376.1.
- ATP [cytosol] + H2O [cytosol] + Phosphatidylglycerophosphate (ditetradecanoyl, n-C14:0) [cytosol] → ADP [cytosol] + H+ [cytosol] + Phosphate [cytosol] + Phosphatidylglycerophosphate (ditetradecanoyl, n-C14:0) [periplasm]. Phosphatidylglycerophosphate transport via ABC system (n-C14:0, periplasm), encoded by WP_091332746.1 or WP_091336376.1.
- ATP [cytosol] + H2O [cytosol] + Phosphatidylglycerophosphate (ditetradec-7-enoyl, n-C14:1) [cytosol] → ADP [cytosol] + H+ [cytosol] + Phosphate [cytosol] + Phosphatidylglycerophosphate (ditetradec-7-enoyl, n-C14:1) [periplasm]. Phosphatidylglycerophosphate transport via ABC system (n-C14:1, periplasm), encoded by WP_091332746.1 or WP_091336376.1.
- ATP [cytosol] + H2O [cytosol] + Phosphatidylglycerophosphate (dihexadecanoyl, n-C16:0) [cytosol] → ADP [cytosol] + H+ [cytosol] + Phosphate [cytosol] + Phosphatidylglycerophosphate (dihexadecanoyl, n-C16:0) [periplasm]. Phosphatidylglycerophosphate transport via ABC system (n-C16:0, periplasm), encoded by WP_091332746.1 or WP_091336376.1.
- ATP [cytosol] + H2O [cytosol] + Phosphatidylglycerophosphate (dihexadec-9-enoyl, n-C16:1) [cytosol] → ADP [cytosol] + H+ [cytosol] + Phosphate [cytosol] + Phosphatidylglycerophosphate (dihexadec-9-enoyl, n-C16:1) [periplasm]. Phosphatidylglycerophosphate transport via ABC system (n-C16:1, periplasm), encoded by WP_091332746.1 or WP_091336376.1.
- ATP [cytosol] + H2O [cytosol] + Phosphatidylglycerophosphate (dioctadecanoyl, n-C18:0) [cytosol] → ADP [cytosol] + H+ [cytosol] + Phosphate [cytosol] + Phosphatidylglycerophosphate (dioctadecanoyl, n-C18:0) [periplasm]. Phosphatidylglycerophosphate transport via ABC system (n-C18:0, periplasm), encoded by WP_091332746.1 or WP_091336376.1.
- ATP [cytosol] + H2O [cytosol] + Phosphatidylglycerophosphate (dioctadec-11-enoyl, n-C18:1) [cytosol] → ADP [cytosol] + H+ [cytosol] + Phosphate [cytosol] + Phosphatidylglycerophosphate (dioctadec-11-enoyl, n-C18:1) [periplasm]. Phosphatidylglycerophosphate transport via ABC system (n-C18:1, periplasm), encoded by WP_091332746.1 or WP_091336376.1.
- H2O [cytosol] + Diphosphate [cytosol] → 2 Phosphate [cytosol] + H+ [periplasm]. Inorganic diphosphatase (one proton translocation) (periplasm) (EC 3.6.1.1), encoded by WP_091337551.1.
- Sodium [periplasm] + Propionate (n-C3:0) [periplasm] → Sodium [cytosol] + Propionate (n-C3:0) [cytosol]. Na+/Propionate symporter (periplasm), no gene assigned.
- ATP [cytosol] + H2O [cytosol] + L-Prolinylglycine [periplasm] → ADP [cytosol] + H+ [cytosol] + Phosphate [cytosol] + L-Prolinylglycine [cytosol]. L-Prolinylglycine (Pro-Gly) transport via ABC system (periplasm), no gene assigned.
- H+ [periplasm] + L-Proline [periplasm] ⇌ H+ [cytosol] + L-Proline [cytosol]. L-proline reversible transport via proton symport (periplasm), encoded by WP_091333284.1 or WP_091336537.1 or WP_091337243.1.
- ATP [cytosol] + H2O [cytosol] + Salmochelin-S4 [cytosol] → ADP [cytosol] + H+ [cytosol] + Phosphate [cytosol] + Salmochelin-S4 [periplasm]. Salmochelin S4 transport via ABC system periplasm, no gene assigned.
- ATP [cytosol] + H2O [cytosol] + Sulfite [periplasm] → ADP [cytosol] + H+ [cytosol] + Phosphate [cytosol] + Sulfite [cytosol]. Sulfite transport via ABC system (periplasm), encoded by WP_091333030.1 and WP_091333032.1 and WP_091333034.1 and WP_091333036.1.
- D-tartrate [periplasm] ⇌ D-tartrate [cytosol]. D Tartrate facilitated transport periplasm, no gene assigned.
- H+ [periplasm] + Thymidine [periplasm] ⇌ H+ [cytosol] + Thymidine [cytosol]. Thymidine transport in via proton symport (periplasm), encoded by WP_091340137.1.
- L-Threonine [cytosol] + H+ [periplasm] → H+ [cytosol] + L-Threonine [periplasm]. L-threonine efflux transport via proton antiport (periplasm), encoded by WP_091334193.1 or WP_091340139.1.
- H+ [periplasm] + Uridine [periplasm] ⇌ H+ [cytosol] + Uridine [cytosol]. Uridine transport in via proton symport (periplasm), encoded by WP_091340137.1.
- H+ [periplasm] + Xanthosine [periplasm] ⇌ H+ [cytosol] + Xanthosine [cytosol]. Xanthosine transport via proton symport (periplasm), encoded by WP_091340137.1.
- L-Arabinose [periplasm] + H+ [periplasm] ⇌ L-Arabinose [cytosol] + H+ [cytosol]. L-arabinose transport via proton symport (periplasm), no gene assigned.
- L-Arabinose [cytosol] + H+ [periplasm] → H+ [cytosol] + L-Arabinose [periplasm]. L-arabinose transport via proton antiport (periplasm), encoded by WP_091337560.1.
- D-Carnitine [periplasm] + H+ [periplasm] ⇌ D-Carnitine [cytosol] + H+ [cytosol]. D-carnitine outward transport (H+ antiport), encoded by WP_091336537.1 or WP_091337243.1.
- D-Carnitine [cytosol] + L-Carnitine [periplasm] → L-Carnitine [cytosol] + D-Carnitine [periplasm]. L-carnitine/D-carnitine antiporter (periplasm), no gene assigned.
- ATP [cytosol] + H2O [cytosol] + Chromate [periplasm] → ADP [cytosol] + H+ [cytosol] + Phosphate [cytosol] + Chromate [cytosol]. Chromate transport via ABC system (periplasm), encoded by WP_091333030.1 and WP_091333032.1 and WP_091333034.1 and WP_091333036.1.
- H+ [periplasm] + Chromate [cytosol] → H+ [cytosol] + Chromate [periplasm]. Chromate transport out via proton antiport (cytoplasm to periplasm), encoded by WP_091333847.1.
- H+ [periplasm] + D Arabinose [periplasm] → H+ [cytosol] + D Arabinose [cytosol]. D-arabinose transport via proton symport (periplasm), encoded by WP_091339764.1.
- H+ [periplasm] + D Arabinose [cytosol] → H+ [cytosol] + D Arabinose [periplasm]. D-arabinose transport via proton antiport (periplasm), encoded by WP_091337560.1 or WP_091338233.1.
- H+ [cytosol] + Indole [cytosol] → H+ [periplasm] + Indole [periplasm]. Indole transport via proton symport, irreversible (periplasm), encoded by WP_091336712.1 or (WP_091334975.1 and WP_091336715.1) or (WP_091334975.1 and WP_091336715.1 and WP_091337572.1).
- H+ [periplasm] + Indole [periplasm] ⇌ H+ [cytosol] + Indole [cytosol]. Indole transport via proton symport, reversible (periplasm), no gene assigned.
- H+ [periplasm] + Melibiose [periplasm] → H+ [cytosol] + Melibiose [cytosol]. Melibiose transport in via symport (periplasm), no gene assigned.
- Melibiose [cytosol] + H+ [periplasm] → H+ [cytosol] + Melibiose [periplasm]. Melibiose transport in via antiport (periplasm), encoded by WP_091337560.1.

Genes: WP_091335260.1, WP_091340137.1, WP_091333284.1, WP_091337560.1, WP_091333828.1, WP_091339742.1, WP_091334606.1, WP_091334439.1, WP_091334770.1, WP_091336537.1, WP_091337243.1, WP_091333030.1, WP_091333032.1, WP_091333034.1, WP_091333036.1, WP_091333847.1, WP_091337609.1, WP_091338315.1, WP_091339764.1, WP_091338233.1, WP_091334759.1, WP_091338231.1, WP_091334692.1, WP_091336244.1, WP_091334222.1, WP_091334193.1, WP_091336712.1, WP_091334975.1, WP_091336715.1, WP_091337572.1, WP_091332746.1, WP_091336376.1, WP_091338122.1, WP_091337551.1, WP_091340139.1

Subsystem: Transport, Inner Membrane